Biotin biosynthesis in Blattabacterium Blattella germanica Bge Alboraia

Genome GCF_000022605.2 (Bacteroidota); 2 of 8 orthologous groups present.

- UbiE, Ubiquinone/menaquinone biosynthesis C-methylase UbiE/MenG (COG2226): BLBBGE_RS00545 (WP_012840656.1, 242 aa)
- BirA2, Biotin-protein ligase (COG0340; EC 6.3.4.15): BLBBGE_RS01080 (WP_012840757.1, 252 aa)
  biotin + L-lysyl-[protein] + ATP = N(6)-biotinyl-L-lysyl-[protein] + AMP + diphosphate + H(+)
Not found in this genome: CypX (COG2124), BioW (COG1424), BioF (COG0156), BioA (COG0161), BioD (COG0132), BioB (COG0502)
